Selenocysteinyl-tRNA(Sec) biosynthesis in Gryllotalpicola protaetiae

Class: Aminoacyl-tRNA biosynthesis. Proteins placed by automatic annotation (unreviewed entries).

Sub-pathway: L-seryl-tRNA(Sec) from L-serine and tRNA(Sec)
Step 1 of 1: serine--tRNA ligase (EC 6.1.1.11). Genes: serS (D7I44_09480, A0A387BI64)
  tRNA(Sec) + L-serine + ATP = L-seryl-tRNA(Sec) + AMP + diphosphate + H(+) [RHEA:42580]
  tRNA(Ser) + L-serine + ATP = L-seryl-tRNA(Ser) + AMP + diphosphate + H(+) [RHEA:12292]
